One subsystem of EMBL GEMs Bacillus oceanisediminis 2691, a genome-scale metabolic model of Bacillus oceanisediminis 2691: 11 reactions and 16 genes.
The model file names no subsystems; reactions are grouped by the subsystem or pathway that their identifiers have in BiGG, VMH, KEGG or MetaCyc, so a group may be only a fragment of its pathway.

- L-Alanine <-> D-Alanine in the cytosol. Alanine racemase (EC 5.1.1.1), encoded by WP_019381249.1.
- D-Alanine + FAD + H2O -> FADH2 + Ammonium + Pyruvate in the cytosol. D-Amino acid dehydrogenase (EC 1.4.99.1), encoded by WP_019381286.1 or WP_019382168.1.
- 2-Oxoglutarate + L-Alanine <-> L-Glutamate + Pyruvate in the cytosol. L-alanine transaminase (EC 2.6.1.2), encoded by WP_009331637.1 or WP_019379531.1.
- 2-Oxoglutarate + L-Aspartate <-> L-Glutamate + Oxaloacetate in the cytosol. Aspartate transaminase (EC 2.6.1.1), encoded by WP_019379531.1 or WP_019380441.1 or WP_019381263.1 or WP_019382538.1.
- L-Alanine + Oxaloacetate <-> L-Aspartate + Pyruvate in the cytosol. E L-alanine-alpha-keto acid aminotransferase (EC 2.6.1.12), encoded by WP_019383112.1.
- L-Aspartate + ATP + L-Glutamine + H2O -> AMP + L-Asparagine + L-Glutamate + H+ + Diphosphate in the cytosol. Asparagine synthase (glutamine-hydrolysing) (EC 6.3.5.4), encoded by WP_019381457.1 or WP_019383008.1.
- L-Asparagine + H2O -> L-Aspartate + Ammonium in the cytosol. L-asparaginase (EC 3.5.1.38), encoded by WP_019380375.1.
- L-Aspartate + ATP + Ammonium -> AMP + L-Asparagine + H+ + Diphosphate in the cytosol. Asparagine synthetase (EC 6.3.1.1), encoded by WP_026041588.1.
- L-Aspartate + H2O + O2 -> Hydrogen peroxide + Ammonium + Oxaloacetate in the cytosol. L-aspartate oxidase (EC 1.4.3.2), encoded by WP_019380309.1.
- L-Aspartate -> Fumarate + Ammonium in the cytosol. L-aspartase (EC 4.3.1.1), encoded by WP_019380508.1.
- L-Asparagine + H2O -> L-Aspartate + Ammonium in the periplasm. L-asparaginase (EC 3.5.1.38), encoded by WP_019381626.1.

Genes: WP_019381249.1, WP_009331637.1, WP_019379531.1, WP_019380375.1, WP_019381626.1, WP_019381457.1, WP_019383008.1, WP_026041588.1, WP_019380309.1, WP_019380508.1, WP_019380441.1, WP_019381263.1, WP_019382538.1, WP_019383112.1, WP_019381286.1, WP_019382168.1

Subsystem: Alanine and Aspartate Metabolism